Growth hormone 1 (Somatotropin, Gh1, UniProt Q544X1)

Organism: Mus musculus

Regulation
Growth hormone 1 activates (+) Growth hormone receptor

Function
Plays an important role in growth control. Its major role in stimulating body growth is to stimulate the liver and other tissues to secrete IGF-1. It stimulates both the differentiation and proliferation of myoblasts. It also stimulates amino acid uptake and protein synthesis in muscle and other tissues.